Pathway: Glycolysis / Gluconeogenesis - Jiella pelagia
KEGG pathway jie00010
Organism: Jiella pelagia (Prokaryotes > Bacteria > Alphaproteobacteria > Jiella)
The steps and any description are KEGG's general ones. This genome's genes are matched to them by orthology.
Class: Metabolism > Carbohydrate metabolism

Glycolysis is the process of converting glucose into pyruvate and generating small amounts of ATP (energy) and NADH (reducing power). It is a central pathway that produces important precursor metabolites: six-carbon compounds of glucose-6P and fructose-6P and three-carbon compounds of glycerone-P, glyceraldehyde-3P, glycerate-3P, phosphoenolpyruvate, and pyruvate. Acetyl-CoA, another important precursor metabolite, is produced by oxidative decarboxylation of pyruvate. When the enzyme genes of this pathway are examined in completely sequenced genomes, the reaction steps of three-carbon compounds from glycerone-P to pyruvate form a conserved core module, which is found in almost all organisms and which sometimes contains operon structures in bacterial genomes. Gluconeogenesis is a synthesis pathway of glucose from noncarbohydrate precursors. It is essentially a reversal of glycolysis with minor variations of alternative paths.

Glycolysis (Embden-Meyerhof pathway), glucose => pyruvate (module M00001, partly present):
(1) alpha-D-Glucose => alpha-D-Glucose 6-phosphate. ATP + alpha-D-Glucose <=> ADP + alpha-D-Glucose 6-phosphate (R01786, EC 2.7.1.2). Catalysed by glucokinase: OH818_14090.
(2) alpha-D-Glucose 6-phosphate <=> D-Fructose 6-phosphate (R13199, EC 5.3.1.9). Catalysed by glucose-6-phosphate isomerase: pgi (OH818_05735); glucose-6-phosphate isomerase, archaeal: OH818_05965.
(3) D-Fructose 6-phosphate => D-Fructose 1,6-bisphosphate. Reaction R00756 or R05805. No gene is listed for this step.
(4) D-Fructose 1,6-bisphosphate <=> Glycerone phosphate + D-Glyceraldehyde 3-phosphate (R01068, EC 4.1.2.13). Catalysed by fructose-bisphosphate aldolase, class II: fba (OH818_23270); fructose-bisphosphate aldolase, class I: OH818_02910, OH818_05665.
(5) Glycerone phosphate <=> D-Glyceraldehyde 3-phosphate. D-Glyceraldehyde 3-phosphate <=> Glycerone phosphate (R01015, EC 5.3.1.1). Catalysed by triosephosphate isomerase (TIM): tpiA (OH818_08315).
(6) D-Glyceraldehyde 3-phosphate <=> 3-Phospho-D-glyceroyl phosphate. D-Glyceraldehyde 3-phosphate + Orthophosphate + NAD+ <=> 3-Phospho-D-glyceroyl phosphate + NADH + H+ (R01061, EC 1.2.1.12, 1.2.1.59). Catalysed by glyceraldehyde 3-phosphate dehydrogenase (phosphorylating): gap (OH818_08815), OH818_22830; glyceraldehyde-3-phosphate dehydrogenase (NAD(P)+) (phosphorylating): OH818_24235. Alternatively: D-Glyceraldehyde 3-phosphate + Orthophosphate + NADP+ <=> 3-Phospho-D-glyceroyl phosphate + NADPH + H+ (R01063, EC 1.2.1.59). Catalysed by glyceraldehyde-3-phosphate dehydrogenase (NAD(P)+) (phosphorylating): OH818_24235.
(7) 3-Phospho-D-glyceroyl phosphate <=> 3-Phospho-D-glycerate. ATP + 3-Phospho-D-glycerate <=> ADP + 3-Phospho-D-glyceroyl phosphate (R01512, EC 2.7.2.3). Catalysed by phosphoglycerate kinase: OH818_21735.
(8) 3-Phospho-D-glycerate <=> 2-Phospho-D-glycerate. Reaction R01518. No gene is listed for this step.
(9) 2-Phospho-D-glycerate <=> Phosphoenolpyruvate. Reaction R00658. No gene is listed for this step.
(10) Phosphoenolpyruvate => Pyruvate. ATP + Pyruvate <=> ADP + Phosphoenolpyruvate (R00200, EC 2.7.1.40). Catalysed by pyruvate kinase: pyk (OH818_27105).

Further reactions:
* D-Fructose 1,6-bisphosphate => D-Fructose 6-phosphate. D-Fructose 1,6-bisphosphate + H2O <=> D-Fructose 6-phosphate + Orthophosphate (R00762, EC 3.1.3.11). Catalysed by fructose-1,6-bisphosphatase II / sedoheptulose-1,7-bisphosphatase: glpX (OH818_02675).
* Pyruvate + Thiamin diphosphate => 2-(alpha-Hydroxyethyl)thiamine diphosphate. Pyruvate + Thiamin diphosphate <=> 2-(alpha-Hydroxyethyl)thiamine diphosphate + CO2 (R00014, EC 1.2.4.1). Catalysed by pyruvate dehydrogenase E1 component subunit beta: OH818_25850.
* 2-(alpha-Hydroxyethyl)thiamine diphosphate + Enzyme N6-(lipoyl)lysine <=> [Dihydrolipoyllysine-residue acetyltransferase] S-acetyldihydrolipoyllysine + Thiamin diphosphate (R03270, EC 1.2.4.1). Catalysed by pyruvate dehydrogenase E1 component subunit beta: OH818_25850.
* Enzyme N6-(dihydrolipoyl)lysine <=> Enzyme N6-(lipoyl)lysine. Enzyme N6-(dihydrolipoyl)lysine + NAD+ <=> Enzyme N6-(lipoyl)lysine + NADH + H+ (R07618, EC 1.8.1.4). Catalysed by dihydrolipoyl dehydrogenase: lpdA (OH818_04330).
* alpha-D-Glucose <=> beta-D-Glucose (R01602, EC 5.1.3.3). Catalysed by aldose 1-epimerase: OH818_18310.
* beta-D-Glucose => beta-D-Glucose 6-phosphate. ATP + beta-D-Glucose <=> ADP + beta-D-Glucose 6-phosphate (R01600, EC 2.7.1.2). Catalysed by glucokinase: OH818_14090.
* alpha-D-Glucose 6-phosphate <=> beta-D-Glucose 6-phosphate (R02739, EC 5.3.1.9). Catalysed by glucose-6-phosphate isomerase: pgi; glucose-6-phosphate isomerase, archaeal: OH818_05965.
* alpha-D-Glucose 6-phosphate <=> beta-D-Fructose 6-phosphate (R02740, EC 5.3.1.9). Catalysed by glucose-6-phosphate isomerase: pgi; glucose-6-phosphate isomerase, archaeal: OH818_05965.
* Acetate => Acetyl-CoA. ATP + Acetate + CoA <=> AMP + Diphosphate + Acetyl-CoA (R00235, EC 6.2.1.1). Catalysed by acetyl-CoA synthetase: OH818_08645.
* Acetaldehyde <=> Acetate. Acetaldehyde + NAD+ + H2O <=> Acetate + NADH + H+ (R00710, EC 1.2.1.3). Catalysed by aldehyde dehydrogenase (NAD+): OH818_06070, OH818_14595, OH818_24870; alcohol / (R,R)-butanediol / aldehyde dehydrogenase: OH818_00355.
* Ethanol <=> Acetaldehyde. Ethanol + NAD+ <=> Acetaldehyde + NADH + H+ (R00754, EC 1.1.1.1). Catalysed by S-(hydroxymethyl)glutathione dehydrogenase / alcohol dehydrogenase: OH818_18955; alcohol dehydrogenase, propanol-preferring: adhP (OH818_11250); alcohol / (R,R)-butanediol / aldehyde dehydrogenase: OH818_00355.

Compounds on the reference map, across all species:
Pyruvate; Acetyl-CoA; D-Glucose; Acetate; Oxaloacetate; Thiamin diphosphate; Phosphoenolpyruvate; Acetaldehyde; D-Fructose 6-phosphate; D-Glucose 1-phosphate; Glycerone phosphate; D-Glyceraldehyde 3-phosphate; (S)-Lactate; 3-Phospho-D-glycerate; beta-D-Glucose; 3-Phospho-D-glyceroyl phosphate; alpha-D-Glucose; D-Fructose 1,6-bisphosphate; Ethanol; 2-Phospho-D-glycerate; alpha-D-Glucose 6-phosphate; 2,3-Bisphospho-D-glycerate; beta-D-Glucose 6-phosphate; Salicin; 2-(alpha-Hydroxyethyl)thiamine diphosphate; Arbutin; Arbutin 6-phosphate; Salicin 6-phosphate; Enzyme N6-(lipoyl)lysine; Enzyme N6-(dihydrolipoyl)lysine; [Dihydrolipoyllysine-residue acetyltransferase] S-acetyldihydrolipoyllysine

Related pathways:
* Citrate cycle (TCA cycle); Pentose phosphate pathway; Starch and sucrose metabolism; Pyruvate metabolism; Propanoate metabolism; Carbon fixation by Calvin cycle
